Pathway: Terpenoid backbone biosynthesis - Kineococcus sp. DHX-1
KEGG pathway kih00900
Organism: Kineococcus sp. DHX-1
Genes are placed on KEGG's reference pathway by orthology. The organism may not use every step.
Only part of this genome's gene assignments is listed here.
Class: Metabolism > Metabolism of terpenoids and polyketides

Reactions
* 2-C-Methyl-D-erythritol 2,4-cyclodiphosphate => 1-Hydroxy-2-methyl-2-butenyl 4-diphosphate. 2-C-Methyl-D-erythritol 2,4-cyclodiphosphate + 2 Reduced ferredoxin <=> 1-Hydroxy-2-methyl-2-butenyl 4-diphosphate + H2O + 2 Oxidized ferredoxin (R08689, EC 1.17.7.1). Catalysed by (E)-4-hydroxy-3-methylbut-2-enyl-diphosphate synthase: ispG (ACFEMC_12425).
* 2-C-Methyl-D-erythritol 2,4-cyclodiphosphate => 1-Hydroxy-2-methyl-2-butenyl 4-diphosphate. 1-Hydroxy-2-methyl-2-butenyl 4-diphosphate + H2O + Oxidized flavodoxin <=> 2-C-Methyl-D-erythritol 2,4-cyclodiphosphate + Reduced flavodoxin (R10859, EC 1.17.7.3). Catalysed by (E)-4-hydroxy-3-methylbut-2-enyl-diphosphate synthase: ispG.
